# Nucleotide excision repair - Delftia lacustris
KEGG pathway dla03420
Organism: Delftia lacustris (Prokaryotes > Bacteria > Betaproteobacteria > Delftia)
Genes are placed on KEGG's reference pathway by orthology. The organism may not use every step.
Class: Genetic Information Processing > Replication and repair

Genes
  mfd (I6G47_09935): transcription-repair coupling factor [K03723; EC 5.6.2.4]
  uvrA (I6G47_20535): excinuclease ABC subunit UvrA [K03701]
  I6G47_23210: excinuclease ABC subunit UvrA [K03701]
  uvrA (I6G47_25835): excinuclease ABC subunit UvrA [K03701]
  uvrB (I6G47_04125): excinuclease ABC subunit UvrB [K03702]
  uvrC (I6G47_09790): excinuclease ABC subunit UvrC [K03703]
  I6G47_05305: ATP-dependent helicase [K03657; EC 5.6.2.4]
  I6G47_29255: UvrD-helicase domain-containing protein [K03657; EC 5.6.2.4]
  polA (I6G47_29285): DNA polymerase I [K02335; EC 2.7.7.7]
  ligA (I6G47_06120): NAD-dependent DNA ligase LigA [K01972; EC 6.5.1.2]
  I6G47_26575: ATP-dependent DNA helicase [K10844; EC 5.6.2.3]
